A KEGG organism pathway
Organism: Microbacter sp. GSS18 (Prokaryotes > Bacteria > Bacteroidota > Microbacter)
Projected from a reference pathway through KEGG orthologs, so not all of it need apply to this organism.

## Interactions and regulation (reference wiring, genes placed by orthology)
P0L94_02760 [iscS]/P0L94_04035 [iscS] activates P0L94_02130 [TST].
P0L94_00135 [moaD] binds P0L94_00155 [moeZR].
P0L94_00135 [moaD] activates P0L94_00130 [MOCS2B].
P0L94_02760 [iscS]/P0L94_04035 [iscS] activates P0L94_00155 [moeZR].

## Genes
P0L94_02760: cysteine desulfurase family protein [K04487; EC 2.8.1.7]
P0L94_04035: cysteine desulfurase family protein [K04487; EC 2.8.1.7]
P0L94_02130: sulfurtransferase [K01011; EC 2.8.1.1, 2.8.1.2]
mnmA (P0L94_04040): tRNA 2-thiouridine(34) synthase MnmA [K00566; EC 2.8.1.13]
P0L94_00130: molybdenum cofactor biosynthesis protein MoaE [K03635; EC 2.8.1.12]
moaA (P0L94_00345): GTP 3',8-cyclase MoaA [K03639; EC 4.1.99.22]
P0L94_00135: MoaD/ThiS family protein [K03636]
P0L94_00155: HesA/MoeB/ThiF family protein [K21147; EC 2.7.7.80, 2.7.7.-, 2.8.1.11, 2.8.1.-]
moaC (P0L94_00145): cyclic pyranopterin monophosphate synthase MoaC [K03637; EC 4.6.1.17]

The pathway described above: Sulfur relay system - Microbacter sp. GSS18
KEGG pathway mica04122
Class: Genetic Information Processing > Folding, sorting and degradation

Ubiquitin and ubiquitin-like proteins (Ubls) are signalling messengers that control many cellular functions, such as cell proliferation, apoptosis, and DNA repair. It is suggested that Ub-protein modification evolved from prokaryotic sulfurtransfer systems. Molybdenum cofactor (Moco) and thiamin are sulfur-containing cofactors whose biosynthesis includes a key sulfur transfer step that uses unique sulfur carrier proteins, MoaD and ThiS. Ubiquitin, MoaD, and ThiS are all structurally related proteins whose C-termini are activated through adenylation by homologous E1-like enzymes. s2T biosynthesis may share similar chemistry with Moco and thiamin synthesis. In Saccharomyces cerevisiae, Urm1 and Uba4 function as part of a ubl protein conjugation system, though they have sequence homology to bacterial sulfur-transfer enzymes and the ability to function in sulfur transfer.
